Organism: Homo sapiens

Predicted complexes listed under this subunit:
1. PLAAT3, [this subunit], OCLN [hu.MAP2]

Subunit: MFAP4